Carbon fixation in photosynthetic organisms in Clavibacter sepedonicus
Subsystem of KBase model GCF_000069225.1, a genome-scale metabolic model of Clavibacter sepedonicus. It holds 3 reactions and 3 genes.
The model file names no subsystems; reactions are grouped by the subsystem or pathway that their identifiers have in BiGG, VMH, KEGG or MetaCyc, so a group may be only a fragment of its pathway.

1. Sedoheptulose 1,7-bisphosphate D-glyceraldehyde-3-phosphate-lyase, EC 4.1.2.-, 4.1.2.13
   Sedoheptulose 1,7-bisphosphate <=> Glycerone-phosphate + D-Erythrose4-phosphate  (cytosol)
   Genes: fbaA

2. D-Fructose 6-phosphate:D-glyceraldehyde-3-phosphate glycolaldehyde transferase, EC 2.2.1.1
   D-fructose-6-phosphate + Glyceraldehyde3-phosphate <=> D-Xylulose5-phosphate + D-Erythrose4-phosphate  (cytosol)
   Genes: tkt

3. D-fructose-6-phosphate D-erythrose-4-phosphate-lyase (adding phosphate; acetyl-phosphate-forming), EC 4.1.2.22
   Phosphate + D-fructose-6-phosphate => H2O + Acetylphosphate + D-Erythrose4-phosphate  (cytosol)
   Genes: CMS_RS14385

Genes: fbaA, CMS_RS14385, tkt